L-lysine degradation via saccharopine pathway in Decorospora gaudefroyi

Class: Amino-acid degradation. Proteins placed by automatic annotation (unreviewed entries).

Other members. Genes: BDW02DRAFT_513733 (A0A6A5KQL8)
